Triacylglycerol biosynthesis in Halopseudomonas phragmitis

Class: Glycerolipid metabolism. Proteins placed by automatic annotation (unreviewed entries).

Member: diacylglycerol O-acyltransferase (EC 2.3.1.20). Genes: BVH74_00715 (A0A1V0B0A0)
  an acyl-CoA + a 1,2-diacyl-sn-glycerol = a triacyl-sn-glycerol + CoA [RHEA:10868]
